A KEGG organism pathway
Organism: Ephemeroptericola cinctiostellae (Prokaryotes > Bacteria > Betaproteobacteria > Ephemeroptericola)
The steps and any description are KEGG's general ones. This genome's genes are matched to them by orthology.

[Interactions and regulation (reference wiring, genes placed by orthology)]
qseC_1 activates qseB and kdpE by phosphorylation.

[Genes]
hfq (DTO96_101123): RNA-binding protein Hfq [K03666]
trpE (DTO96_101159): Anthranilate synthase component 1 [K01657; EC 4.1.3.27]
trpG (DTO96_101158): Anthranilate synthase component 2 [K01658; EC 4.1.3.27]
anoI (DTO96_102463): Acyl-homoserine-lactone synthase [K13061; EC 2.3.1.184]
aroF (DTO96_101300): Phospho-2-dehydro-3-deoxyheptonate aldolase, Tyr-sensitive [K01626; EC 2.5.1.54]
aroG (DTO96_102456): Phospho-2-dehydro-3-deoxyheptonate aldolase, Phe-sensitive [K01626; EC 2.5.1.54]
phzF (DTO96_102295): Trans-2,3-dihydro-3-hydroxyanthranilate isomerase [K06998; EC 5.3.3.17]
qseC_1 (DTO96_100361): Sensor protein QseC [K07645; EC 2.7.13.3]
qseB (DTO96_100360): Transcriptional regulatory protein QseB [K07666]
kdpE (DTO96_100044): KDP operon transcriptional regulatory protein KdpE [K07667]
braC_1 (DTO96_100019): Leucine-, isoleucine-, valine-, threonine-, and alanine-binding protein [K01999]
braC_2 (DTO96_100319): Leucine-, isoleucine-, valine-, threonine-, and alanine-binding protein [K01999]
livH_2 (DTO96_100018): High-affinity branched-chain amino acid transport system permease protein LivH [K01997]
livH_1 (DTO96_100017): High-affinity branched-chain amino acid transport system permease protein LivH [K01998]
lptB_1 (DTO96_100016): Lipopolysaccharide export system ATP-binding protein LptB [K01995]
livF (DTO96_100015): High-affinity branched-chain amino acid transport ATP-binding protein LivF [K01996]
fadD (DTO96_100731): Long-chain-fatty-acid--CoA ligase [K01897; EC 6.2.1.3]
ribD (DTO96_100977): Riboflavin biosynthesis protein RibD [K11752; EC 3.5.4.26, 1.1.1.193]
oprM_1 (DTO96_100401): Outer membrane protein OprM [K18139]
tdeA (DTO96_100956): Toxin and drug export protein A [K18139]
oprM_3 (DTO96_101812): Outer membrane protein OprM [K18139]
yidC (DTO96_100416): Membrane protein insertase YidC [K03217]
secE (DTO96_100128): Protein translocase subunit SecE [K03073]
secG (DTO96_100068): Protein-export membrane protein SecG [K03075]
secY (DTO96_100256): Protein translocase subunit SecY [K03076]
DTO96_102373: hypothetical protein [K03210]
secA (DTO96_100568): Protein translocase subunit SecA [K03070; EC 7.4.2.8]
ftsY (DTO96_100537): Signal recognition particle receptor FtsY [K03110]
secB (DTO96_100916): Protein-export protein SecB [K03071]
ffh (DTO96_100612): Signal recognition particle protein [K03106; EC 3.6.5.4]

The pathway described above: Quorum sensing - Ephemeroptericola cinctiostellae
KEGG pathway hyf02024
Class: Cellular Processes > Cellular community - prokaryotes
